A KEGG organism pathway
Organism: Lacticaseibacillus chiayiensis (Prokaryotes > Bacteria > Bacilli > Lacticaseibacillus)
Projected from a reference pathway through KEGG orthologs, so not all of it need apply to this organism.

## Reactions
- L-Leucine <=> 4-Methyl-2-oxopentanoate. L-Leucine + 2-Oxoglutarate <=> 4-Methyl-2-oxopentanoate + L-Glutamate (R01090, EC 2.6.1.42). Catalysed by branched-chain amino acid aminotransferase: KG086_08835.
- Enzyme N6-(dihydrolipoyl)lysine => Enzyme N6-(lipoyl)lysine. Enzyme N6-(dihydrolipoyl)lysine + NAD+ <=> Enzyme N6-(lipoyl)lysine + NADH + H+ (R07618, EC 1.8.1.4). Catalysed by dihydrolipoyl dehydrogenase: lpdA (KG086_05690).
- Acetyl-CoA <=> Acetoacetyl-CoA. 2 Acetyl-CoA <=> CoA + Acetoacetyl-CoA (R00238, EC 2.3.1.9). Catalysed by acetyl-CoA C-acetyltransferase: KG086_07890.
- Acetyl-CoA + Acetoacetyl-CoA => (S)-3-Hydroxy-3-methylglutaryl-CoA. (S)-3-Hydroxy-3-methylglutaryl-CoA + CoA <=> Acetyl-CoA + H2O + Acetoacetyl-CoA (R01978, EC 2.3.3.10). Catalysed by hydroxymethylglutaryl-CoA synthase: KG086_07880.
- L-Valine <=> 3-Methyl-2-oxobutanoic acid. L-Valine + 2-Oxoglutarate <=> 3-Methyl-2-oxobutanoic acid + L-Glutamate (R01214, EC 2.6.1.42). Catalysed by branched-chain amino acid aminotransferase: KG086_08835.
- 2-Methyl-3-oxopropanoate => Propanoyl-CoA. 2-Methyl-3-oxopropanoate + CoA + NAD+ <=> Propanoyl-CoA + CO2 + NADH + H+ (R00922, EC 1.2.1.27). Catalysed by malonate-semialdehyde dehydrogenase (acetylating) / methylmalonate-semialdehyde dehydrogenase: KG086_01000.
- L-Isoleucine <=> (S)-3-Methyl-2-oxopentanoic acid. L-Isoleucine + 2-Oxoglutarate <=> (S)-3-Methyl-2-oxopentanoic acid + L-Glutamate (R02199, EC 2.6.1.42). Catalysed by branched-chain amino acid aminotransferase: KG086_08835.

This pathway is Valine, leucine and isoleucine degradation - Lacticaseibacillus chiayiensis.
KEGG pathway lchi00280
Class: Metabolism > Amino acid metabolism
